EMBL GEMs Thermotoga caldifontis AZM44c09: Membrane Lipid Metabolism
Organism: Thermotoga caldifontis AZM44c09
34 reactions and 7 genes.
The model file names no subsystems; reactions are grouped by the subsystem or pathway that their identifiers have in BiGG, VMH, KEGG or MetaCyc, so a group may be only a fragment of its pathway.

1. Acyl-CoA dehydrogenase (tetradecanoyl-CoA) (ACOAD6f), EC 1.3.99.3
   FAD + Tetradecanoyl-CoA (n-C14:0CoA) <=> FADH2 + Trans-Tetradec-2-enoyl-CoA  (cytosol)

2. 3-cis-2-trans-enoyl-CoA isomerase (CTECOAI6), EC 5.3.3.8
   Tetradecenoyl-CoA (n-C14:1CoA) <=> Trans-Tetradec-2-enoyl-CoA  (cytosol)
   Genes: WP_041076921.1

3. 3-hydroxyacyl-CoA dehydratase (3-hydroxytetradecanoyl-CoA) (ECOAH6), EC 4.2.1.74
   (S)-3-Hydroxytetradecanoyl-CoA <=> H2O + Trans-Tetradec-2-enoyl-CoA  (cytosol)

4. 3-cis-2-trans-enoyl-CoA isomerase (CTECOAI7), EC 5.3.3.8
   Hexadecenoyl-CoA (n-C16:1CoA) <=> Trans-Hexadec-2-enoyl-CoA  (cytosol)
   Genes: WP_041076921.1

5. 3-hydroxyacyl-CoA dehydratase (3-hydroxyhexadecanoyl-CoA) (ECOAH7), EC 4.2.1.74
   (S)-3-Hydroxyhexadecanoyl-CoA <=> H2O + Trans-Hexadec-2-enoyl-CoA  (cytosol)

6. 3-cis-2-trans-enoyl-CoA isomerase (CTECOAI8), EC 5.3.3.8
   Octadecenoyl-CoA (n-C18:1CoA) <=> Trans-Octadec-2-enoyl-CoA  (cytosol)
   Genes: WP_041076921.1

7. 3-hydroxyacyl-CoA dehydratase (3-hydroxyoctadecanoyl-CoA) (ECOAH8), EC 4.2.1.134
   (S)-3-Hydroxyoctadecanoyl-CoA <=> H2O + Trans-Octadec-2-enoyl-CoA  (cytosol)

8. 3-hydroxyacyl-CoA dehydrogenase (3-oxododecanoyl-CoA) (HACD5i), EC 1.1.1.35
   (S)-3-Hydroxydodecanoyl-CoA + NAD+ => 3-Oxododecanoyl-CoA + H+ + NADH  (cytosol)
   Genes: WP_041076921.1

9. Acetyl-CoA C-acyltransferase (decanoyl-CoA) (r) (ACACT5r), EC 2.3.1.9
   3-Oxododecanoyl-CoA + CoA => Acetyl-CoA + Decanoyl-CoA (n-C10:0CoA)  (cytosol)
   Genes: WP_041077529.1

10. Acetyl-CoA C-acetyltransferase (ACACT1r), EC 2.3.1.9
   2 Acetyl-CoA <=> Acetoacetyl-CoA + CoA  (cytosol)
   Genes: WP_041077529.1

11. 3-hydroxyacyl-CoA dehydrogenase (acetoacetyl-CoA) (HACD1), EC 1.1.1.35
   Acetoacetyl-CoA + H+ + NADH <=> (S)-3-Hydroxybutanoyl-CoA + NAD+  (cytosol)

12. 3-hydroxyacyl-CoA dehydrogenase (acetoacetyl-CoA) (HACD1i), EC 1.1.1.35
   (S)-3-Hydroxybutanoyl-CoA + NAD+ => Acetoacetyl-CoA + H+ + NADH  (cytosol)
   Genes: WP_041076921.1

13. Acetyl-CoA C-acyltransferase (butanoyl-CoA) (r) (ACACT2r), EC 2.3.1.9
   Acetyl-CoA + Butanoyl-CoA <=> 3-Oxohexanoyl-CoA + CoA  (cytosol)
   Genes: WP_041077529.1

14. 3-hydroxyacyl-CoA dehydrogenase (3-oxohexanoyl-CoA) (HACD2), EC 1.1.1.35
   3-Oxohexanoyl-CoA + H+ + NADH <=> (S)-3-Hydroxyhexanoyl-CoA + NAD+  (cytosol)

15. 3-hydroxyacyl-CoA dehydrogenase (3-oxohexanoyl-CoA) (HACD2i), EC 1.1.1.35
   (S)-3-Hydroxyhexanoyl-CoA + NAD+ => 3-Oxohexanoyl-CoA + H+ + NADH  (cytosol)
   Genes: WP_041076921.1

16. Acetyl-CoA C-acyltransferase (hexanoyl-CoA) (r) (ACACT3r), EC 2.3.1.9
   Acetyl-CoA + Hexanoyl-CoA (n-C6:0CoA) <=> 3-Oxooctanoyl-CoA + CoA  (cytosol)
   Genes: WP_041077529.1

17. 3-hydroxyacyl-CoA dehydrogenase (3-oxooctanoyl-CoA) (HACD3), EC 1.1.1.35
   3-Oxooctanoyl-CoA + H+ + NADH <=> (S)-3-Hydroxyoctanoyl-CoA + NAD+  (cytosol)

18. 3-hydroxyacyl-CoA dehydrogenase (3-oxooctanoyl-CoA) (HACD3i), EC 1.1.1.35
   (S)-3-Hydroxyoctanoyl-CoA + NAD+ => 3-Oxooctanoyl-CoA + H+ + NADH  (cytosol)
   Genes: WP_041076921.1

19. Acetyl-CoA C-acyltransferase (octanoyl-CoA) (r) (ACACT4r), EC 2.3.1.9
   Acetyl-CoA + Octanoyl-CoA (n-C8:0CoA) <=> 3-Oxodecanoyl-CoA + CoA  (cytosol)
   Genes: WP_041077529.1

20. 3-hydroxyacyl-CoA dehydrogenase (3-oxodecanoyl-CoA) (HACD4), EC 1.1.1.35
   3-Oxodecanoyl-CoA + H+ + NADH <=> (S)-3-Hydroxydecanoyl-CoA + NAD+  (cytosol)

21. 3-hydroxyacyl-CoA dehydrogenase (3-oxodecanoyl-CoA) (HACD4i), EC 1.1.1.35
   (S)-3-Hydroxydecanoyl-CoA + NAD+ => 3-Oxodecanoyl-CoA + H+ + NADH  (cytosol)
   Genes: WP_041076921.1

22. Acetyl-CoA C-acyltransferase (dodecanoyl-CoA) (r) (ACACT6r), EC 2.3.1.9
   Acetyl-CoA + Dodecanoyl-CoA (n-C12:0CoA) <=> 3-Oxotetradecanoyl-CoA + CoA  (cytosol)
   Genes: WP_041077529.1

23. 3-hydroxyacyl-CoA dehydrogenase (3-oxotetradecanoyl-CoA) (HACD6), EC 1.1.1.35
   3-Oxotetradecanoyl-CoA + H+ + NADH <=> (S)-3-Hydroxytetradecanoyl-CoA + NAD+  (cytosol)

24. 3-hydroxyacyl-CoA dehydrogenase (3-oxotetradecanoyl-CoA) (HACD6i), EC 1.1.1.35
   (S)-3-Hydroxytetradecanoyl-CoA + NAD+ => 3-Oxotetradecanoyl-CoA + H+ + NADH  (cytosol)
   Genes: WP_041076921.1

25. Acetyl-CoA C-acyltransferase (tetradecanoyl-CoA) (r) (ACACT7r), EC 2.3.1.9
   Acetyl-CoA + Tetradecanoyl-CoA (n-C14:0CoA) <=> 3-Oxohexadecanoyl-CoA + CoA  (cytosol)
   Genes: WP_041077529.1

26. Acetyl-CoA acyltransferase (hexadecanoyl-CoA), (r) (ACACT8r)
   3-Oxooctadecanoyl-CoA + CoA <=> Acetyl-CoA + Palmitoyl-CoA (n-C16:0CoA)  (cytosol)
   Genes: WP_041077529.1

27. Acetyl-CoA carboxylase (ACCOAC), EC 6.4.1.2
   Acetyl-CoA + ATP + Bicarbonate => ADP + H+ + Malonyl-CoA + Phosphate  (cytosol)
   Genes: WP_041075901.1 and WP_041075905.1

28. Malonyl-CoA-ACP transacylase (MCOATA), EC 2.3.1.86
   Acyl carrier protein + Malonyl-CoA <=> CoA + Malonyl-[acyl-carrier protein]  (cytosol)
   Genes: WP_041076621.1

29. Beta-ketoacyl-ACP synthase (KAS14), EC 2.3.1.86
   Acetyl-ACP + H+ + Malonyl-[acyl-carrier protein] => Acyl carrier protein + Acetoacetyl-ACP + CO2  (cytosol)
   Genes: WP_041076627.1 or WP_041077184.1

30. Acetyl-CoA ACP transacylase (ACOATA), EC 2.3.1.86
   Acyl carrier protein + Acetyl-CoA <=> Acetyl-ACP + CoA  (cytosol)
   Genes: WP_041076627.1 or WP_041077184.1

31. Beta-ketoacyl-ACP synthase (2) (KAS15), EC 2.3.1.180
   Acetyl-CoA + H+ + Malonyl-[acyl-carrier protein] => Acetoacetyl-ACP + CO2 + CoA  (cytosol)
   Genes: WP_041077184.1

32. Malonyl-ACP decarboxylase (MACPD), EC 4.1.1.87
   H+ + Malonyl-[acyl-carrier protein] => Acetyl-ACP + CO2  (cytosol)
   Genes: WP_041077184.1

33. 3-hydroxyacyl-CoA dehydrogenase (3-oxohexadecanoyl-CoA) (HACD7i), EC 1.1.1.35
   (S)-3-Hydroxyhexadecanoyl-CoA + NAD+ => 3-Oxohexadecanoyl-CoA + H+ + NADH  (cytosol)
   Genes: WP_041076921.1

34. 3-hydroxyacyl-CoA dehydrogenase (3-oxooctadecanoyl-CoA) (HACD8i), EC 1.1.1.35
   (S)-3-Hydroxyoctadecanoyl-CoA + NAD+ => 3-Oxooctadecanoyl-CoA + H+ + NADH  (cytosol)
   Genes: WP_041076921.1